Organism: Glycine max
Source: MapMan bin assignment (PLAZA 5.0)

Component (2):
LOC100500247, LOC100782797

Component (4):
- Glyma.12G170600
- LOC100784314 (PGR5-like protein 1B, chloroplastic)
- LOC100785186 (PGR5-like protein 1A, chloroplastic)
- LOC100810598 (PGR5-like protein 1A, chloroplastic)

MapMan bin: Photosynthesis > photophosphorylation > cyclic electron flow > PGR5-PGRL1 complex
Identifier: 1.1.6.1
Parent bin: Photosynthesis > photophosphorylation > cyclic electron flow
Child terms with annotated genes: Photosynthesis > photophosphorylation > cyclic electron flow > PGR5-PGRL1 complex > component PGR5 (2); Photosynthesis > photophosphorylation > cyclic electron flow > PGR5-PGRL1 complex > component PGRL1 (4)
